Metabolic network bigg_iCN900 of Clostridioides difficile (strain 630) (Peptoclostridium difficile): one group of reactions.

- Phosphonoacetaldehyde hydrolase (PALDH): phosphonoacetaldehyde + H2O => H(+) + acetaldehyde + phosphate [cytoplasm]. Genes: CD630_28490

Group: Hydrolases: acting on carbon-phosphorus bonds (EC 3.11)
